1-deoxy-D-xylulose 5-phosphate biosynthesis in Lentimicrobium saccharophilum

Class: Metabolic intermediate biosynthesis. Proteins placed by automatic annotation (unreviewed entries).

Sub-pathway: 1-deoxy-D-xylulose 5-phosphate from D-glyceraldehyde 3-phosphate and pyruvate
Step 1 of 1: 1-deoxy-D-xylulose-5-phosphate synthase (EC 2.2.1.7). Genes: dxs (TBC1_112063, A0A0S7C1J7)
  D-glyceraldehyde 3-phosphate + pyruvate + H(+) = 1-deoxy-D-xylulose 5-phosphate + CO2 [RHEA:12605]
